Pathway: Cationic antimicrobial peptide (CAMP) resistance - Niabella ginsenosidivorans
KEGG pathway nia01503
Organism: Niabella ginsenosidivorans (Prokaryotes > Bacteria > Bacteroidota > Niabella)
Derived from the reference map by orthology, which does not show that the pathway is active here.
Class: Human Diseases > Drug resistance: antimicrobial

Cationic antimicrobial peptides (CAMPs) play an important role in host defense against microbial infection and are key components of the innate immune response. These are found among all classes of life ranging from prokaryotes to humans. In addition to the natural peptides, thousands of synthetic variants have been produced. CAMPs weaken the integrity of the bacterial inner and outer membranes and subsequently kill bacterial cells. On the other hand, bacteria have developed a number of mechanisms against CAMPs. These resistance mechanisms include decreased affinity to CAMPs by substitution of anionic cell surface constituents with cationic molecules; biosynthesis and crosslinking of cell envelope components; external trapping mechanisms that bind or neutralize the CAMPs by direct secretion of proteins, or the release of CAMPs binding molecules from the host cell surface; membrane efflux pumps; and production of peptidases.

Interactions and regulation (reference wiring, genes placed by orthology)
  A8C56_04310 [acrA] group (A8C56_04310 [acrA], A8C56_04520 [acrA], A8C56_07605 [acrA], A8C56_08850 [acrA], A8C56_17965 [acrA], A8C56_15660 [acrA], A8C56_03145 [acrA]) binds A8C56_04515 [acrB].
  The complex of A8C56_04310 [acrA] group + A8C56_04515 [acrB] binds A8C56_15345 [tolC] group (A8C56_15345 [tolC], A8C56_22355 [tolC], A8C56_11100 [tolC], A8C56_11985 [tolC], A8C56_17635 [tolC], A8C56_17520 [tolC], A8C56_17765 [tolC], A8C56_09220 [tolC], A8C56_03135 [tolC], A8C56_04510 [tolC]).
  A8C56_00500 [lpxA] activates KDO2-lipid A.

Genes
  A8C56_01625: cell wall hydrolase [K01448; EC 3.5.1.28]
  A8C56_10860: hypothetical protein [K04771; EC 3.4.21.107]
  A8C56_20220: peptidase S1 [K04771; EC 3.4.21.107]
  A8C56_22465: signaling protein [K04771; EC 3.4.21.107]
  A8C56_09935: peptidase S1 [K04771; EC 3.4.21.107]
  A8C56_04655: serine protease [K04771; EC 3.4.21.107]
  A8C56_04310: hypothetical protein [K03585]
  A8C56_04520: efflux transporter periplasmic adaptor subunit [K03585]
  A8C56_07605: efflux transporter periplasmic adaptor subunit [K03585]
  A8C56_08850: efflux transporter periplasmic adaptor subunit [K03585]
  A8C56_17965: efflux transporter periplasmic adaptor subunit [K03585]
  A8C56_15660: efflux transporter periplasmic adaptor subunit [K03585]
  A8C56_03145: hypothetical protein [K03585]
  A8C56_04515: acriflavin resistance protein [K18138]
  A8C56_15345: transporter [K12340]
  A8C56_22355: transporter [K12340]
  A8C56_11100: transporter [K12340]
  A8C56_11985: transporter [K12340]
  A8C56_17635: hypothetical protein [K12340]
  A8C56_17520: transporter [K12340]
  A8C56_17765: transporter [K12340]
  A8C56_09220: transporter [K12340]
  A8C56_03135: hypothetical protein [K12340]
  A8C56_04510: transporter [K12340]
  A8C56_00500: acyl-[acyl-carrier-protein]--UDP-N-acetylglucosamine O-acyltransferase [K00677; EC 2.3.1.129]
  A8C56_11230: ABC transporter permease [K14205; EC 2.3.2.3]
